Salmonella enterica subsp. enterica serovar Enteritidis str. EC20122031
============================================================

Carbohydrate-active enzymes of this genome, by CAZy family (locus or protein name [GenBank protein]).
Taxonomy ID: 1412575
Lineage: cellular organisms; Bacteria; Pseudomonadati; Pseudomonadota; Gammaproteobacteria; Enterobacterales; Enterobacteriaceae; Salmonella; Salmonella enterica; Salmonella enterica subsp. enterica; Salmonella enterica subsp. enterica serovar Enteritidis
Glycoside Hydrolases (GH) in 46 proteins; GlycosylTransferases (GT) in 43 proteins; Carbohydrate Esterases (CE) in 3 proteins; Carbohydrate-Binding Modules (CBM) in 12 proteins

GH1
  AV53_20615 [AHR82282.1]
  AV53_16505 [AHR81579.1]
GH3
  AV53_10640 [AHR80580.1]
  AV53_12210 [AHR80852.1]
GH4
  AV53_09980 [AHR80467.1]
  AV53_23475 [AHR82743.1]
GH8
  AV53_19680 [AHR82124.1]
GH13
  AV53_19975 (MalS) [AHR82174.1]
  AV53_08665 [AHR80232.1]
  AV53_24210 [AHR82873.1]
  AV53_06065 [AHR79793.1]
GH18+CBM5
  AV53_00095 [AHR78787.1]
GH19
  AV53_06720 (fragment) [AHR79903.1]
GH19+CBM73
  AV53_01355 [AHR79007.1]
GH23
  AV53_15510 [AHR81402.1]
  AV53_07165 (EmtA) [AHR79977.1]
  AV53_25005 [AHR82993.1]
  AV53_14485 [AHR81226.1]
  AV53_16880 (MltC) [AHR81641.1]
GH23+CBM50+CBM50
  AV53_01495 (MltD) [AHR79029.1]
GH24
  AV53_19605 (fragment) [AHR82112.1]
  AV53_06625 [AHR79891.1]
GH31
  AV53_21950 [AHR82495.1]
  AV53_00230 [AHR78810.1]
  AV53_20445 [AHR82260.1]
GH33
  AV53_10390 [AHR80540.1]
GH37
  AV53_07180 (TreA) [AHR79980.1]
  AV53_19595 (TreF) [AHR82110.1]
GH43
  AV53_00870 [AHR78919.1]
GH73
  AV53_19965 [AHR82173.1]
  AV53_10795 (FlgJ) [AHR80608.1]
GH77
  AV53_19120 (MalQ) [AHR82023.1]
GH102
  AV53_16145 (MltA) [AHR81517.1]
GH103
  AV53_15255 [AHR81354.1]
GH105
  AV53_06350 [AHR79840.1]
GH108
  AV53_00085 [AHR78785.1]
  AV53_08125 [AHR80135.1]
GH127
  AV53_20055 [AHR82189.1]
GH186
  AV53_10975 (MdoG) [AHR80640.1]
  AV53_08310 (MdoD) [AHR80168.1]
GHnc
  AV53_20735 [AHR82300.1]
GT1
  AV53_14915 [AHR81300.1]
GT2
  AV53_03005 [AHR79293.1]
  AV53_20225 [AHR82219.1]
  AV53_11915 [AHR80799.1]
  AV53_11935 [AHR80803.1]
  AV53_11785 [AHR80774.1]
  AV53_11775 [AHR80772.1]
  AV53_12880 [AHR80964.1]
  AV53_10970 [AHR80639.1]
  AV53_13445 (short fragment) [AHR81060.1]
  AV53_19690 (BcsA) [AHR82126.1]
GT4
  AV53_20260 [AHR82226.1]
  AV53_11890 [AHR80794.1]
  AV53_11780 [AHR80773.1]
  AV53_20300 [AHR82234.1]
  AV53_20285 [AHR82231.1]
  AV53_11860 [AHR80788.1]
GT5
  AV53_19225 (GlgA) [AHR82044.1]
GT8
  AV53_20280 [AHR82230.1]
  AV53_20275 [AHR82229.1]
GT9
  AV53_20245 [AHR82223.1]
  AV53_20250 [AHR82224.1]
  AV53_20305 [AHR82235.1]
GT19
  AV53_01335 (LpxB) [AHR79003.1]
GT20
  AV53_06255 [AHR79824.1]
GT26
  AV53_21430 [AHR82418.1]
GT28
  AV53_00750 (MurG) [AHR78897.1]
GT30
  AV53_20310 [AHR82236.1]
GT35
  AV53_19220 [AHR82043.1]
  AV53_19125 [AHR82024.1]
GT51
  AV53_14270 [AHR81190.1]
  AV53_01120 (MrcB) [AHR78962.1]
  AV53_18070 (MtgA) [AHR81843.1]
  AV53_19005 (MrcA) [AHR82003.1]
GT56
  AV53_21420 [AHR82416.1]
GT73
  AV53_20265 [AHR82227.1]
GT83
  AV53_12895 (ArnT) [AHR80967.1]
GT119
  AV53_00745 [AHR78896.1]
  AV53_03420 [AHR79366.1]
GT120
  AV53_21425 [AHR82417.1]
GT121
  AV53_20255 [AHR82225.1]
GTnc
  AV53_11925 [AHR80801.1]
  AV53_22750 [AHR82625.1]
CE8
  AV53_04200 [AHR79487.1]
CE9
  AV53_03675 (NagA) [AHR79402.1]
CE11
  AV53_00780 (LpxC) [AHR78903.1]
CBM34+GH13
  AV53_02170 [AHR79144.1]
CBM48+GH13
  AV53_08660 [AHR80231.1]
  AV53_19235 [AHR82046.1]
  AV53_08670 [AHR80233.1]
  AV53_19240 [AHR82047.1]
CBM50
  AV53_06460 [AHR79861.1]
  AV53_15755 (NlpD) [AHR81448.1]
  AV53_16430 [AHR81565.1]
  AV53_15035 [AHR81321.1]